One subsystem of ecModel_batch_curated (Yeast-Species-GEMs, ec_Zygosaccharomyces_rouxii_GEM), a genome-scale metabolic model of Zygosaccharomyces rouxii: 200 reactions and 19 genes (part 2 of 2).

reaction | equation | compartment | EC | gene rule | PMID
PI 3-P phosphatase (1-18:0, 2-18:1), cell envelope | H2O + 1-phosphatidyl-1D-myo-inositol 3-phosphate (1-18:0, 2-18:1) -> 1-phosphatidyl-1D-myo-inositol (1-18:0, 2-18:1) + phosphate | cell envelope | 3.1.3.-, 3.1.3.36 | ZYRO0B09702g or C5DVU1_ZYGRC | -
phosphatidylinositol 4-kinase (1-18:0, 2-18:1), cell envelope | ATP + 1-phosphatidyl-1D-myo-inositol (1-18:0, 2-18:1) -> H+ + ADP + 1-phosphatidyl-1D-myo-inositol 4-phosphate (1-18:0, 2-18:1) | cell envelope | 2.7.1.67 | ZYRO0F01980g or C5E1C5_ZYGRC | -
PI 4-P 5-kinase (1-18:0, 2-18:1), cell envelope | ATP + 1-phosphatidyl-1D-myo-inositol 4-phosphate (1-18:0, 2-18:1) -> H+ + ADP + 1-phosphatidyl-1D-myo-inositol 4,5-bisphosphate (1-18:0, 2-18:1) | cell envelope | 2.7.1.68 | C5DT20_ZYGRC | -
PI 4,5-P2 phosphatase (1-18:0, 2-18:1), cell envelope | 1-phosphatidyl-1D-myo-inositol 4,5-bisphosphate (1-18:0, 2-18:1) + H2O -> 1-phosphatidyl-1D-myo-inositol 4-phosphate (1-18:0, 2-18:1) + phosphate | cell envelope | 3.1.3.-, 3.1.3.36 | ZYRO0B09702g or C5DVU1_ZYGRC | -
PI 4-P phosphatase (1-18:0, 2-18:1), cell envelope | 1-phosphatidyl-1D-myo-inositol 4-phosphate (1-18:0, 2-18:1) + H2O -> 1-phosphatidyl-1D-myo-inositol (1-18:0, 2-18:1) + phosphate | cell envelope | 3.1.3.-, 3.1.3.36 | ZYRO0B09702g or C5DVU1_ZYGRC | -
PI 3,5-P2 phosphatase (1-18:1, 2-18:1), cell envelope | H2O + 1-phosphatidyl-1D-myo-inositol 3,5-bisphosphate (1-18:1, 2-18:1) -> phosphate + 1-phosphatidyl-1D-myo-inositol 3-phosphate (1-18:1, 2-18:1) | cell envelope | 3.1.3.-, 3.1.3.36 | ZYRO0B09702g or C5DVU1_ZYGRC | -
PI 3-P phosphatase (1-18:1, 2-18:1), cell envelope | H2O + 1-phosphatidyl-1D-myo-inositol 3-phosphate (1-18:1, 2-18:1) -> 1-phosphatidyl-1D-myo-inositol (1-18:1, 2-18:1) + phosphate | cell envelope | 3.1.3.-, 3.1.3.36 | ZYRO0B09702g or C5DVU1_ZYGRC | -
phosphatidylinositol 4-kinase (1-18:1, 2-18:1), cell envelope | ATP + 1-phosphatidyl-1D-myo-inositol (1-18:1, 2-18:1) -> H+ + ADP + 1-phosphatidyl-1D-myo-inositol 4-phosphate (1-18:1, 2-18:1) | cell envelope | 2.7.1.67 | ZYRO0F01980g or C5E1C5_ZYGRC | -
PI 4-P 5-kinase (1-18:1, 2-18:1), cell envelope | ATP + 1-phosphatidyl-1D-myo-inositol 4-phosphate (1-18:1, 2-18:1) -> H+ + ADP + 1-phosphatidyl-1D-myo-inositol 4,5-bisphosphate (1-18:1, 2-18:1) | cell envelope | 2.7.1.68 | C5DT20_ZYGRC | -
PI 4,5-P2 phosphatase (1-18:1, 2-18:1), cell envelope | 1-phosphatidyl-1D-myo-inositol 4,5-bisphosphate (1-18:1, 2-18:1) + H2O -> 1-phosphatidyl-1D-myo-inositol 4-phosphate (1-18:1, 2-18:1) + phosphate | cell envelope | 3.1.3.-, 3.1.3.36 | ZYRO0B09702g or C5DVU1_ZYGRC | -
PI 4-P phosphatase (1-18:1, 2-18:1), cell envelope | 1-phosphatidyl-1D-myo-inositol 4-phosphate (1-18:1, 2-18:1) + H2O -> 1-phosphatidyl-1D-myo-inositol (1-18:1, 2-18:1) + phosphate | cell envelope | 3.1.3.-, 3.1.3.36 | ZYRO0B09702g or C5DVU1_ZYGRC | -
PI 3,5-P2 phosphatase (1-16:0, 2-16:1), cytoplasm | H2O + 1-phosphatidyl-1D-myo-inositol 3,5-bisphosphate (1-16:0, 2-16:1) -> phosphate + 1-phosphatidyl-1D-myo-inositol 3-phosphate (1-16:0, 2-16:1) | cytoplasm | 3.1.3.-, 3.1.3.36 | ZYRO0B09702g or C5DVU1_ZYGRC | -
PI 3-P phosphatase (1-16:0, 2-16:1), cytoplasm | H2O + 1-phosphatidyl-1D-myo-inositol 3-phosphate (1-16:0, 2-16:1) -> phosphate + 1-phosphatidyl-1D-myo-inositol (1-16:0, 2-16:1) | cytoplasm | 3.1.3.-, 3.1.3.36, 3.1.3.64 | ZYRO0B09702g or C5DVU1_ZYGRC or C5E149_ZYGRC | -
PI 3,5-P2 phosphatase (1-16:1, 2-16:1), cytoplasm | H2O + 1-phosphatidyl-1D-myo-inositol 3,5-bisphosphate (1-16:1, 2-16:1) -> phosphate + 1-phosphatidyl-1D-myo-inositol 3-phosphate (1-16:1, 2-16:1) | cytoplasm | 3.1.3.-, 3.1.3.36 | ZYRO0B09702g or C5DVU1_ZYGRC | -
PI 3-P phosphatase (1-16:1, 2-16:1), cytoplasm | H2O + 1-phosphatidyl-1D-myo-inositol 3-phosphate (1-16:1, 2-16:1) -> phosphate + 1-phosphatidyl-1D-myo-inositol (1-16:1, 2-16:1) | cytoplasm | 3.1.3.-, 3.1.3.36, 3.1.3.64 | ZYRO0B09702g or C5DVU1_ZYGRC or C5E149_ZYGRC | -
PI 3,5-P2 phosphatase (1-18:0, 2-16:1), cytoplasm | H2O + 1-phosphatidyl-1D-myo-inositol 3,5-bisphosphate (1-18:0, 2-16:1) -> phosphate + 1-phosphatidyl-1D-myo-inositol 3-phosphate (1-18:0, 2-16:1) | cytoplasm | 3.1.3.-, 3.1.3.36 | ZYRO0B09702g or C5DVU1_ZYGRC | -
PI 3-P phosphatase (1-18:0, 2-16:1), cytoplasm | H2O + 1-phosphatidyl-1D-myo-inositol 3-phosphate (1-18:0, 2-16:1) -> phosphate + 1-phosphatidyl-1D-myo-inositol (1-18:0, 2-16:1) | cytoplasm | 3.1.3.-, 3.1.3.36, 3.1.3.64 | ZYRO0B09702g or C5DVU1_ZYGRC or C5E149_ZYGRC | -
PI 3,5-P2 phosphatase (1-18:1, 2-16:1), cytoplasm | H2O + 1-phosphatidyl-1D-myo-inositol 3,5-bisphosphate (1-18:1, 2-16:1) -> phosphate + 1-phosphatidyl-1D-myo-inositol 3-phosphate (1-18:1, 2-16:1) | cytoplasm | 3.1.3.-, 3.1.3.36 | ZYRO0B09702g or C5DVU1_ZYGRC | -
PI 3-P phosphatase (1-18:1, 2-16:1), cytoplasm | H2O + 1-phosphatidyl-1D-myo-inositol 3-phosphate (1-18:1, 2-16:1) -> phosphate + 1-phosphatidyl-1D-myo-inositol (1-18:1, 2-16:1) | cytoplasm | 3.1.3.-, 3.1.3.36, 3.1.3.64 | ZYRO0B09702g or C5DVU1_ZYGRC or C5E149_ZYGRC | -
PI 3,5-P2 phosphatase (1-16:0, 2-18:1), cytoplasm | H2O + 1-phosphatidyl-1D-myo-inositol 3,5-bisphosphate (1-16:0, 2-18:1) -> phosphate + 1-phosphatidyl-1D-myo-inositol 3-phosphate (1-16:0, 2-18:1) | cytoplasm | 3.1.3.-, 3.1.3.36 | ZYRO0B09702g or C5DVU1_ZYGRC | -
PI 3-P phosphatase (1-16:0, 2-18:1), cytoplasm | H2O + 1-phosphatidyl-1D-myo-inositol 3-phosphate (1-16:0, 2-18:1) -> phosphate + 1-phosphatidyl-1D-myo-inositol (1-16:0, 2-18:1) | cytoplasm | 3.1.3.-, 3.1.3.36, 3.1.3.64 | ZYRO0B09702g or C5DVU1_ZYGRC or C5E149_ZYGRC | -
PI 3,5-P2 phosphatase (1-16:1, 2-18:1), cytoplasm | H2O + 1-phosphatidyl-1D-myo-inositol 3,5-bisphosphate (1-16:1, 2-18:1) -> phosphate + 1-phosphatidyl-1D-myo-inositol 3-phosphate (1-16:1, 2-18:1) | cytoplasm | 3.1.3.-, 3.1.3.36 | ZYRO0B09702g or C5DVU1_ZYGRC | -
PI 3-P phosphatase (1-16:1, 2-18:1), cytoplasm | H2O + 1-phosphatidyl-1D-myo-inositol 3-phosphate (1-16:1, 2-18:1) -> phosphate + 1-phosphatidyl-1D-myo-inositol (1-16:1, 2-18:1) | cytoplasm | 3.1.3.-, 3.1.3.36, 3.1.3.64 | ZYRO0B09702g or C5DVU1_ZYGRC or C5E149_ZYGRC | -
PI 3,5-P2 phosphatase (1-18:0, 2-18:1), cytoplasm | H2O + 1-phosphatidyl-1D-myo-inositol 3,5-bisphosphate (1-18:0, 2-18:1) -> phosphate + 1-phosphatidyl-1D-myo-inositol 3-phosphate (1-18:0, 2-18:1) | cytoplasm | 3.1.3.-, 3.1.3.36 | ZYRO0B09702g or C5DVU1_ZYGRC | -
PI 3-P phosphatase (1-18:0, 2-18:1), cytoplasm | H2O + 1-phosphatidyl-1D-myo-inositol 3-phosphate (1-18:0, 2-18:1) -> phosphate + 1-phosphatidyl-1D-myo-inositol (1-18:0, 2-18:1) | cytoplasm | 3.1.3.-, 3.1.3.36, 3.1.3.64 | ZYRO0B09702g or C5DVU1_ZYGRC or C5E149_ZYGRC | -
PI 3,5-P2 phosphatase (1-18:1, 2-18:1), cytoplasm | H2O + 1-phosphatidyl-1D-myo-inositol 3,5-bisphosphate (1-18:1, 2-18:1) -> phosphate + 1-phosphatidyl-1D-myo-inositol 3-phosphate (1-18:1, 2-18:1) | cytoplasm | 3.1.3.-, 3.1.3.36 | ZYRO0B09702g or C5DVU1_ZYGRC | -
PI 3-P phosphatase (1-18:1, 2-18:1), cytoplasm | H2O + 1-phosphatidyl-1D-myo-inositol 3-phosphate (1-18:1, 2-18:1) -> phosphate + 1-phosphatidyl-1D-myo-inositol (1-18:1, 2-18:1) | cytoplasm | 3.1.3.-, 3.1.3.36, 3.1.3.64 | ZYRO0B09702g or C5DVU1_ZYGRC or C5E149_ZYGRC | -
PI 4,5-P2 phosphatase (1-16:0, 2-16:1), cytoplasm | H2O + 1-phosphatidyl-1D-myo-inositol 4,5-bisphosphate (1-16:0, 2-16:1) -> phosphate + 1-phosphatidyl-1D-myo-inositol 4-phosphate (1-16:0, 2-16:1) | cytoplasm | 3.1.3.-, 3.1.3.36 | ZYRO0B09702g or C5DVU1_ZYGRC | -
PI 4-P phosphatase (1-16:0, 2-16:1), cytoplasm | H2O + 1-phosphatidyl-1D-myo-inositol 4-phosphate (1-16:0, 2-16:1) -> phosphate + 1-phosphatidyl-1D-myo-inositol (1-16:0, 2-16:1) | cytoplasm | 3.1.3.-, 3.1.3.36 | ZYRO0B09702g or C5DVU1_ZYGRC | -
PI 4,5-P2 phosphatase (1-16:1, 2-16:1), cytoplasm | H2O + 1-phosphatidyl-1D-myo-inositol 4,5-bisphosphate (1-16:1, 2-16:1) -> phosphate + 1-phosphatidyl-1D-myo-inositol 4-phosphate (1-16:1, 2-16:1) | cytoplasm | 3.1.3.-, 3.1.3.36 | ZYRO0B09702g or C5DVU1_ZYGRC | -
PI 4-P phosphatase (1-16:1, 2-16:1), cytoplasm | H2O + 1-phosphatidyl-1D-myo-inositol 4-phosphate (1-16:1, 2-16:1) -> phosphate + 1-phosphatidyl-1D-myo-inositol (1-16:1, 2-16:1) | cytoplasm | 3.1.3.-, 3.1.3.36 | ZYRO0B09702g or C5DVU1_ZYGRC | -
PI 4,5-P2 phosphatase (1-18:0, 2-16:1), cytoplasm | H2O + 1-phosphatidyl-1D-myo-inositol 4,5-bisphosphate (1-18:0, 2-16:1) -> phosphate + 1-phosphatidyl-1D-myo-inositol 4-phosphate (1-18:0, 2-16:1) | cytoplasm | 3.1.3.-, 3.1.3.36 | ZYRO0B09702g or C5DVU1_ZYGRC | -
PI 4-P phosphatase (1-18:0, 2-16:1), cytoplasm | H2O + 1-phosphatidyl-1D-myo-inositol 4-phosphate (1-18:0, 2-16:1) -> phosphate + 1-phosphatidyl-1D-myo-inositol (1-18:0, 2-16:1) | cytoplasm | 3.1.3.-, 3.1.3.36 | ZYRO0B09702g or C5DVU1_ZYGRC | -
PI 4,5-P2 phosphatase (1-18:1, 2-16:1), cytoplasm | H2O + 1-phosphatidyl-1D-myo-inositol 4,5-bisphosphate (1-18:1, 2-16:1) -> phosphate + 1-phosphatidyl-1D-myo-inositol 4-phosphate (1-18:1, 2-16:1) | cytoplasm | 3.1.3.-, 3.1.3.36 | ZYRO0B09702g or C5DVU1_ZYGRC | -
PI 4-P phosphatase (1-18:1, 2-16:1), cytoplasm | H2O + 1-phosphatidyl-1D-myo-inositol 4-phosphate (1-18:1, 2-16:1) -> phosphate + 1-phosphatidyl-1D-myo-inositol (1-18:1, 2-16:1) | cytoplasm | 3.1.3.-, 3.1.3.36 | ZYRO0B09702g or C5DVU1_ZYGRC | -
PI 4,5-P2 phosphatase (1-16:0, 2-18:1), cytoplasm | H2O + 1-phosphatidyl-1D-myo-inositol 4,5-bisphosphate (1-16:0, 2-18:1) -> phosphate + 1-phosphatidyl-1D-myo-inositol 4-phosphate (1-16:0, 2-18:1) | cytoplasm | 3.1.3.-, 3.1.3.36 | ZYRO0B09702g or C5DVU1_ZYGRC | -
PI 4-P phosphatase (1-16:0, 2-18:1), cytoplasm | H2O + 1-phosphatidyl-1D-myo-inositol 4-phosphate (1-16:0, 2-18:1) -> phosphate + 1-phosphatidyl-1D-myo-inositol (1-16:0, 2-18:1) | cytoplasm | 3.1.3.-, 3.1.3.36 | ZYRO0B09702g or C5DVU1_ZYGRC | -
PI 4,5-P2 phosphatase (1-16:1, 2-18:1), cytoplasm | H2O + 1-phosphatidyl-1D-myo-inositol 4,5-bisphosphate (1-16:1, 2-18:1) -> phosphate + 1-phosphatidyl-1D-myo-inositol 4-phosphate (1-16:1, 2-18:1) | cytoplasm | 3.1.3.-, 3.1.3.36 | ZYRO0B09702g or C5DVU1_ZYGRC | -
PI 4-P phosphatase (1-16:1, 2-18:1), cytoplasm | H2O + 1-phosphatidyl-1D-myo-inositol 4-phosphate (1-16:1, 2-18:1) -> phosphate + 1-phosphatidyl-1D-myo-inositol (1-16:1, 2-18:1) | cytoplasm | 3.1.3.-, 3.1.3.36 | ZYRO0B09702g or C5DVU1_ZYGRC | -
PI 4,5-P2 phosphatase (1-18:0, 2-18:1), cytoplasm | H2O + 1-phosphatidyl-1D-myo-inositol 4,5-bisphosphate (1-18:0, 2-18:1) -> phosphate + 1-phosphatidyl-1D-myo-inositol 4-phosphate (1-18:0, 2-18:1) | cytoplasm | 3.1.3.-, 3.1.3.36 | ZYRO0B09702g or C5DVU1_ZYGRC | -
PI 4-P phosphatase (1-18:0, 2-18:1), cytoplasm | H2O + 1-phosphatidyl-1D-myo-inositol 4-phosphate (1-18:0, 2-18:1) -> phosphate + 1-phosphatidyl-1D-myo-inositol (1-18:0, 2-18:1) | cytoplasm | 3.1.3.-, 3.1.3.36 | ZYRO0B09702g or C5DVU1_ZYGRC | -
PI 4,5-P2 phosphatase (1-18:1, 2-18:1), cytoplasm | H2O + 1-phosphatidyl-1D-myo-inositol 4,5-bisphosphate (1-18:1, 2-18:1) -> phosphate + 1-phosphatidyl-1D-myo-inositol 4-phosphate (1-18:1, 2-18:1) | cytoplasm | 3.1.3.-, 3.1.3.36 | ZYRO0B09702g or C5DVU1_ZYGRC | -
PI 4-P phosphatase (1-18:1, 2-18:1), cytoplasm | H2O + 1-phosphatidyl-1D-myo-inositol 4-phosphate (1-18:1, 2-18:1) -> phosphate + 1-phosphatidyl-1D-myo-inositol (1-18:1, 2-18:1) | cytoplasm | 3.1.3.-, 3.1.3.36 | ZYRO0B09702g or C5DVU1_ZYGRC | -
PI 4,5-P2 phosphatase (1-16:0, 2-16:1), ER membrane | H2O + 1-phosphatidyl-1D-myo-inositol 4,5-bisphosphate (1-16:0, 2-16:1) -> phosphate + 1-phosphatidyl-1D-myo-inositol 4-phosphate (1-16:0, 2-16:1) | endoplasmic reticulum membrane | 3.1.3.36 | C5DR27_ZYGRC | -
PI 4-P phosphatase (1-16:0, 2-16:1), ER membrane | H2O + 1-phosphatidyl-1D-myo-inositol 4-phosphate (1-16:0, 2-16:1) -> phosphate + 1-phosphatidyl-1D-myo-inositol (1-16:0, 2-16:1) | endoplasmic reticulum membrane | 3.1.3.- | C5DZ90_ZYGRC | -
PI 4,5-P2 phosphatase (1-16:1, 2-16:1), ER membrane | H2O + 1-phosphatidyl-1D-myo-inositol 4,5-bisphosphate (1-16:1, 2-16:1) -> phosphate + 1-phosphatidyl-1D-myo-inositol 4-phosphate (1-16:1, 2-16:1) | endoplasmic reticulum membrane | 3.1.3.36 | C5DR27_ZYGRC | -
PI 4-P phosphatase (1-16:1, 2-16:1), ER membrane | H2O + 1-phosphatidyl-1D-myo-inositol 4-phosphate (1-16:1, 2-16:1) -> phosphate + 1-phosphatidyl-1D-myo-inositol (1-16:1, 2-16:1) | endoplasmic reticulum membrane | 3.1.3.- | C5DZ90_ZYGRC | -
PI 4,5-P2 phosphatase (1-18:0, 2-16:1), ER membrane | H2O + 1-phosphatidyl-1D-myo-inositol 4,5-bisphosphate (1-18:0, 2-16:1) -> phosphate + 1-phosphatidyl-1D-myo-inositol 4-phosphate (1-18:0, 2-16:1) | endoplasmic reticulum membrane | 3.1.3.36 | C5DR27_ZYGRC | -
PI 4-P phosphatase (1-18:0, 2-16:1), ER membrane | H2O + 1-phosphatidyl-1D-myo-inositol 4-phosphate (1-18:0, 2-16:1) -> phosphate + 1-phosphatidyl-1D-myo-inositol (1-18:0, 2-16:1) | endoplasmic reticulum membrane | 3.1.3.- | C5DZ90_ZYGRC | -
PI 4,5-P2 phosphatase (1-18:1, 2-16:1), ER membrane | H2O + 1-phosphatidyl-1D-myo-inositol 4,5-bisphosphate (1-18:1, 2-16:1) -> phosphate + 1-phosphatidyl-1D-myo-inositol 4-phosphate (1-18:1, 2-16:1) | endoplasmic reticulum membrane | 3.1.3.36 | C5DR27_ZYGRC | -
PI 4-P phosphatase (1-18:1, 2-16:1), ER membrane | H2O + 1-phosphatidyl-1D-myo-inositol 4-phosphate (1-18:1, 2-16:1) -> phosphate + 1-phosphatidyl-1D-myo-inositol (1-18:1, 2-16:1) | endoplasmic reticulum membrane | 3.1.3.- | C5DZ90_ZYGRC | -
PI 4,5-P2 phosphatase (1-16:0, 2-18:1), ER membrane | H2O + 1-phosphatidyl-1D-myo-inositol 4,5-bisphosphate (1-16:0, 2-18:1) -> phosphate + 1-phosphatidyl-1D-myo-inositol 4-phosphate (1-16:0, 2-18:1) | endoplasmic reticulum membrane | 3.1.3.36 | C5DR27_ZYGRC | -
PI 4-P phosphatase (1-16:0, 2-18:1), ER membrane | H2O + 1-phosphatidyl-1D-myo-inositol 4-phosphate (1-16:0, 2-18:1) -> phosphate + 1-phosphatidyl-1D-myo-inositol (1-16:0, 2-18:1) | endoplasmic reticulum membrane | 3.1.3.- | C5DZ90_ZYGRC | -
PI 4,5-P2 phosphatase (1-16:1, 2-18:1), ER membrane | H2O + 1-phosphatidyl-1D-myo-inositol 4,5-bisphosphate (1-16:1, 2-18:1) -> phosphate + 1-phosphatidyl-1D-myo-inositol 4-phosphate (1-16:1, 2-18:1) | endoplasmic reticulum membrane | 3.1.3.36 | C5DR27_ZYGRC | -
PI 4-P phosphatase (1-16:1, 2-18:1), ER membrane | H2O + 1-phosphatidyl-1D-myo-inositol 4-phosphate (1-16:1, 2-18:1) -> phosphate + 1-phosphatidyl-1D-myo-inositol (1-16:1, 2-18:1) | endoplasmic reticulum membrane | 3.1.3.- | C5DZ90_ZYGRC | -
PI 4,5-P2 phosphatase (1-18:0, 2-18:1), ER membrane | H2O + 1-phosphatidyl-1D-myo-inositol 4,5-bisphosphate (1-18:0, 2-18:1) -> phosphate + 1-phosphatidyl-1D-myo-inositol 4-phosphate (1-18:0, 2-18:1) | endoplasmic reticulum membrane | 3.1.3.36 | C5DR27_ZYGRC | -
PI 4-P phosphatase (1-18:0, 2-18:1), ER membrane | H2O + 1-phosphatidyl-1D-myo-inositol 4-phosphate (1-18:0, 2-18:1) -> phosphate + 1-phosphatidyl-1D-myo-inositol (1-18:0, 2-18:1) | endoplasmic reticulum membrane | 3.1.3.- | C5DZ90_ZYGRC | -
PI 4,5-P2 phosphatase (1-18:1, 2-18:1), ER membrane | H2O + 1-phosphatidyl-1D-myo-inositol 4,5-bisphosphate (1-18:1, 2-18:1) -> phosphate + 1-phosphatidyl-1D-myo-inositol 4-phosphate (1-18:1, 2-18:1) | endoplasmic reticulum membrane | 3.1.3.36 | C5DR27_ZYGRC | -
PI 4-P phosphatase (1-18:1, 2-18:1), ER membrane | H2O + 1-phosphatidyl-1D-myo-inositol 4-phosphate (1-18:1, 2-18:1) -> phosphate + 1-phosphatidyl-1D-myo-inositol (1-18:1, 2-18:1) | endoplasmic reticulum membrane | 3.1.3.- | C5DZ90_ZYGRC | -
PI synthase (1-16:0, 2-16:1), ER membrane (No1) | CDP-diacylglycerol (1-16:0, 2-16:1) [endoplasmic reticulum membrane] + myo-inositol [endoplasmic reticulum membrane] + 0.00061275 prot_C5DTZ5 [cytoplasm] -> H+ [endoplasmic reticulum membrane] + CMP [endoplasmic reticulum membrane] + 1-phosphatidyl-1D-myo-inositol (1-16:0, 2-16:1) [endoplasmic reticulum membrane] | several | - | C5DTZ5_ZYGRC | -
PI synthase (1-16:1, 2-16:1), ER membrane (No1) | CDP-diacylglycerol (1-16:1, 2-16:1) [endoplasmic reticulum membrane] + myo-inositol [endoplasmic reticulum membrane] + 0.00061275 prot_C5DTZ5 [cytoplasm] -> H+ [endoplasmic reticulum membrane] + CMP [endoplasmic reticulum membrane] + 1-phosphatidyl-1D-myo-inositol (1-16:1, 2-16:1) [endoplasmic reticulum membrane] | several | - | C5DTZ5_ZYGRC | -
PI synthase (1-18:0, 2-16:1), ER membrane (No1) | CDP-diacylglycerol (1-18:0, 2-16:1) [endoplasmic reticulum membrane] + myo-inositol [endoplasmic reticulum membrane] + 0.00061275 prot_C5DTZ5 [cytoplasm] -> H+ [endoplasmic reticulum membrane] + CMP [endoplasmic reticulum membrane] + 1-phosphatidyl-1D-myo-inositol (1-18:0, 2-16:1) [endoplasmic reticulum membrane] | several | - | C5DTZ5_ZYGRC | -
PI synthase (1-18:1, 2-16:1), ER membrane (No1) | CDP-diacylglycerol (1-18:1, 2-16:1) [endoplasmic reticulum membrane] + myo-inositol [endoplasmic reticulum membrane] + 0.00061275 prot_C5DTZ5 [cytoplasm] -> H+ [endoplasmic reticulum membrane] + CMP [endoplasmic reticulum membrane] + 1-phosphatidyl-1D-myo-inositol (1-18:1, 2-16:1) [endoplasmic reticulum membrane] | several | - | C5DTZ5_ZYGRC | -
PI synthase (1-16:0, 2-18:1), ER membrane (No1) | CDP-diacylglycerol (1-16:0, 2-18:1) [endoplasmic reticulum membrane] + myo-inositol [endoplasmic reticulum membrane] + 0.00061275 prot_C5DTZ5 [cytoplasm] -> H+ [endoplasmic reticulum membrane] + CMP [endoplasmic reticulum membrane] + 1-phosphatidyl-1D-myo-inositol (1-16:0, 2-18:1) [endoplasmic reticulum membrane] | several | - | C5DTZ5_ZYGRC | -
PI synthase (1-16:1, 2-18:1), ER membrane (No1) | CDP-diacylglycerol (1-16:1, 2-18:1) [endoplasmic reticulum membrane] + myo-inositol [endoplasmic reticulum membrane] + 0.00061275 prot_C5DTZ5 [cytoplasm] -> H+ [endoplasmic reticulum membrane] + CMP [endoplasmic reticulum membrane] + 1-phosphatidyl-1D-myo-inositol (1-16:1, 2-18:1) [endoplasmic reticulum membrane] | several | - | C5DTZ5_ZYGRC | -
PI synthase (1-18:0, 2-18:1), ER membrane (No1) | CDP-diacylglycerol (1-18:0, 2-18:1) [endoplasmic reticulum membrane] + myo-inositol [endoplasmic reticulum membrane] + 0.00061275 prot_C5DTZ5 [cytoplasm] -> H+ [endoplasmic reticulum membrane] + CMP [endoplasmic reticulum membrane] + 1-phosphatidyl-1D-myo-inositol (1-18:0, 2-18:1) [endoplasmic reticulum membrane] | several | - | C5DTZ5_ZYGRC | -
PI synthase (1-18:1, 2-18:1), ER membrane (No1) | CDP-diacylglycerol (1-18:1, 2-18:1) [endoplasmic reticulum membrane] + myo-inositol [endoplasmic reticulum membrane] + 0.00061275 prot_C5DTZ5 [cytoplasm] -> H+ [endoplasmic reticulum membrane] + CMP [endoplasmic reticulum membrane] + 1-phosphatidyl-1D-myo-inositol (1-18:1, 2-18:1) [endoplasmic reticulum membrane] | several | - | C5DTZ5_ZYGRC | -
phosphatidylinositol 3-kinase (1-16:0, 2-16:1), vacuolar membrane (No1) | 1-phosphatidyl-1D-myo-inositol (1-16:0, 2-16:1) [vacuolar membrane] + ATP [vacuolar membrane] + 0.00035088 prot_C5DT03 [cytoplasm] + 0.00035088 prot_C5DUD5 [cytoplasm] -> H+ [vacuolar membrane] + ADP [vacuolar membrane] + 1-phosphatidyl-1D-myo-inositol 3-phosphate (1-16:0, 2-16:1) [vacuolar membrane] | several | - | C5DUD5_ZYGRC and C5DT03_ZYGRC | -
PI 3-P 5-kinase (1-16:0, 2-16:1), vacuolar membrane | ATP + 1-phosphatidyl-1D-myo-inositol 3-phosphate (1-16:0, 2-16:1) -> H+ + ADP + 1-phosphatidyl-1D-myo-inositol 3,5-bisphosphate (1-16:0, 2-16:1) | vacuolar membrane | 2.7.1.150 | C5E1S3_ZYGRC | -
phosphatidylinositol 3-kinase (1-16:1, 2-16:1), vacuolar membrane (No1) | ATP [vacuolar membrane] + 1-phosphatidyl-1D-myo-inositol (1-16:1, 2-16:1) [vacuolar membrane] + 0.00035088 prot_C5DT03 [cytoplasm] + 0.00035088 prot_C5DUD5 [cytoplasm] -> H+ [vacuolar membrane] + ADP [vacuolar membrane] + 1-phosphatidyl-1D-myo-inositol 3-phosphate (1-16:1, 2-16:1) [vacuolar membrane] | several | - | C5DUD5_ZYGRC and C5DT03_ZYGRC | -
PI 3-P 5-kinase (1-16:1, 2-16:1), vacuolar membrane | ATP + 1-phosphatidyl-1D-myo-inositol 3-phosphate (1-16:1, 2-16:1) -> H+ + ADP + 1-phosphatidyl-1D-myo-inositol 3,5-bisphosphate (1-16:1, 2-16:1) | vacuolar membrane | 2.7.1.150 | C5E1S3_ZYGRC | -
phosphatidylinositol 3-kinase (1-18:0, 2-16:1), vacuolar membrane (No1) | ATP [vacuolar membrane] + 1-phosphatidyl-1D-myo-inositol (1-18:0, 2-16:1) [vacuolar membrane] + 0.00035088 prot_C5DT03 [cytoplasm] + 0.00035088 prot_C5DUD5 [cytoplasm] -> H+ [vacuolar membrane] + ADP [vacuolar membrane] + 1-phosphatidyl-1D-myo-inositol 3-phosphate (1-18:0, 2-16:1) [vacuolar membrane] | several | - | C5DUD5_ZYGRC and C5DT03_ZYGRC | -
PI 3-P 5-kinase (1-18:0, 2-16:1), vacuolar membrane | ATP + 1-phosphatidyl-1D-myo-inositol 3-phosphate (1-18:0, 2-16:1) -> H+ + ADP + 1-phosphatidyl-1D-myo-inositol 3,5-bisphosphate (1-18:0, 2-16:1) | vacuolar membrane | 2.7.1.150 | C5E1S3_ZYGRC | -
phosphatidylinositol 3-kinase (1-18:1, 2-16:1), vacuolar membrane (No1) | ATP [vacuolar membrane] + 1-phosphatidyl-1D-myo-inositol (1-18:1, 2-16:1) [vacuolar membrane] + 0.00035088 prot_C5DT03 [cytoplasm] + 0.00035088 prot_C5DUD5 [cytoplasm] -> H+ [vacuolar membrane] + ADP [vacuolar membrane] + 1-phosphatidyl-1D-myo-inositol 3-phosphate (1-18:1, 2-16:1) [vacuolar membrane] | several | - | C5DUD5_ZYGRC and C5DT03_ZYGRC | -
PI 3-P 5-kinase (1-18:1, 2-16:1), vacuolar membrane | ATP + 1-phosphatidyl-1D-myo-inositol 3-phosphate (1-18:1, 2-16:1) -> H+ + ADP + 1-phosphatidyl-1D-myo-inositol 3,5-bisphosphate (1-18:1, 2-16:1) | vacuolar membrane | 2.7.1.150 | C5E1S3_ZYGRC | -
phosphatidylinositol 3-kinase (1-16:0, 2-18:1), vacuolar membrane (No1) | ATP [vacuolar membrane] + 1-phosphatidyl-1D-myo-inositol (1-16:0, 2-18:1) [vacuolar membrane] + 0.00035088 prot_C5DT03 [cytoplasm] + 0.00035088 prot_C5DUD5 [cytoplasm] -> H+ [vacuolar membrane] + ADP [vacuolar membrane] + 1-phosphatidyl-1D-myo-inositol 3-phosphate (1-16:0, 2-18:1) [vacuolar membrane] | several | - | C5DUD5_ZYGRC and C5DT03_ZYGRC | -
PI 3-P 5-kinase (1-16:0, 2-18:1), vacuolar membrane | ATP + 1-phosphatidyl-1D-myo-inositol 3-phosphate (1-16:0, 2-18:1) -> H+ + ADP + 1-phosphatidyl-1D-myo-inositol 3,5-bisphosphate (1-16:0, 2-18:1) | vacuolar membrane | 2.7.1.150 | C5E1S3_ZYGRC | -
phosphatidylinositol 3-kinase (1-16:1, 2-18:1), vacuolar membrane (No1) | ATP [vacuolar membrane] + 1-phosphatidyl-1D-myo-inositol (1-16:1, 2-18:1) [vacuolar membrane] + 0.00035088 prot_C5DT03 [cytoplasm] + 0.00035088 prot_C5DUD5 [cytoplasm] -> H+ [vacuolar membrane] + ADP [vacuolar membrane] + 1-phosphatidyl-1D-myo-inositol 3-phosphate (1-16:1, 2-18:1) [vacuolar membrane] | several | - | C5DUD5_ZYGRC and C5DT03_ZYGRC | -
PI 3-P 5-kinase (1-16:1, 2-18:1), vacuolar membrane | ATP + 1-phosphatidyl-1D-myo-inositol 3-phosphate (1-16:1, 2-18:1) -> H+ + ADP + 1-phosphatidyl-1D-myo-inositol 3,5-bisphosphate (1-16:1, 2-18:1) | vacuolar membrane | 2.7.1.150 | C5E1S3_ZYGRC | -
phosphatidylinositol 3-kinase (1-18:0, 2-18:1), vacuolar membrane (No1) | ATP [vacuolar membrane] + 1-phosphatidyl-1D-myo-inositol (1-18:0, 2-18:1) [vacuolar membrane] + 0.00035088 prot_C5DT03 [cytoplasm] + 0.00035088 prot_C5DUD5 [cytoplasm] -> H+ [vacuolar membrane] + ADP [vacuolar membrane] + 1-phosphatidyl-1D-myo-inositol 3-phosphate (1-18:0, 2-18:1) [vacuolar membrane] | several | - | C5DUD5_ZYGRC and C5DT03_ZYGRC | -
PI 3-P 5-kinase (1-18:0, 2-18:1), vacuolar membrane | ATP + 1-phosphatidyl-1D-myo-inositol 3-phosphate (1-18:0, 2-18:1) -> H+ + ADP + 1-phosphatidyl-1D-myo-inositol 3,5-bisphosphate (1-18:0, 2-18:1) | vacuolar membrane | 2.7.1.150 | C5E1S3_ZYGRC | -
phosphatidylinositol 3-kinase (1-18:1, 2-18:1), vacuolar membrane (No1) | ATP [vacuolar membrane] + 1-phosphatidyl-1D-myo-inositol (1-18:1, 2-18:1) [vacuolar membrane] + 0.00035088 prot_C5DT03 [cytoplasm] + 0.00035088 prot_C5DUD5 [cytoplasm] -> H+ [vacuolar membrane] + ADP [vacuolar membrane] + 1-phosphatidyl-1D-myo-inositol 3-phosphate (1-18:1, 2-18:1) [vacuolar membrane] | several | - | C5DUD5_ZYGRC and C5DT03_ZYGRC | -
PI 3-P 5-kinase (1-18:1, 2-18:1), vacuolar membrane | ATP + 1-phosphatidyl-1D-myo-inositol 3-phosphate (1-18:1, 2-18:1) -> H+ + ADP + 1-phosphatidyl-1D-myo-inositol 3,5-bisphosphate (1-18:1, 2-18:1) | vacuolar membrane | 2.7.1.150 | C5E1S3_ZYGRC | -
PI 4,5-P2 phospholipase C (1-16:0, 2-16:1), cytoplasm (No1) | H2O + 1-phosphatidyl-1D-myo-inositol 4,5-bisphosphate (1-16:0, 2-16:1) + 3.2023e-07 prot_C5DWX3 -> H+ + diglyceride (1-16:0, 2-16:1) + 1D-myo-inositol 1,4,5-trisphosphate | cytoplasm | - | C5DWX3_ZYGRC | -
PI 4,5-P2 phospholipase C (1-16:1, 2-16:1), cytoplasm (No1) | H2O + 1-phosphatidyl-1D-myo-inositol 4,5-bisphosphate (1-16:1, 2-16:1) + 3.2023e-07 prot_C5DWX3 -> H+ + 1D-myo-inositol 1,4,5-trisphosphate + diglyceride (1-16:1, 2-16:1) | cytoplasm | - | C5DWX3_ZYGRC | -
PI 4,5-P2 phospholipase C (1-18:0, 2-16:1), cytoplasm (No1) | H2O + 1-phosphatidyl-1D-myo-inositol 4,5-bisphosphate (1-18:0, 2-16:1) + 3.2023e-07 prot_C5DWX3 -> H+ + 1D-myo-inositol 1,4,5-trisphosphate + diglyceride (1-18:0, 2-16:1) | cytoplasm | - | C5DWX3_ZYGRC | -
PI 4,5-P2 phospholipase C (1-18:1, 2-16:1), cytoplasm (No1) | H2O + 1-phosphatidyl-1D-myo-inositol 4,5-bisphosphate (1-18:1, 2-16:1) + 3.2023e-07 prot_C5DWX3 -> H+ + 1D-myo-inositol 1,4,5-trisphosphate + diglyceride (1-18:1, 2-16:1) | cytoplasm | - | C5DWX3_ZYGRC | -
PI 4,5-P2 phospholipase C (1-16:0, 2-18:1), cytoplasm (No1) | H2O + 1-phosphatidyl-1D-myo-inositol 4,5-bisphosphate (1-16:0, 2-18:1) + 3.2023e-07 prot_C5DWX3 -> H+ + 1D-myo-inositol 1,4,5-trisphosphate + diglyceride (1-16:0, 2-18:1) | cytoplasm | - | C5DWX3_ZYGRC | -
PI 4,5-P2 phospholipase C (1-16:1, 2-18:1), cytoplasm (No1) | H2O + 1-phosphatidyl-1D-myo-inositol 4,5-bisphosphate (1-16:1, 2-18:1) + 3.2023e-07 prot_C5DWX3 -> H+ + 1D-myo-inositol 1,4,5-trisphosphate + diglyceride (1-16:1, 2-18:1) | cytoplasm | - | C5DWX3_ZYGRC | -
PI 4,5-P2 phospholipase C (1-18:0, 2-18:1), cytoplasm (No1) | H2O + 1-phosphatidyl-1D-myo-inositol 4,5-bisphosphate (1-18:0, 2-18:1) + 3.2023e-07 prot_C5DWX3 -> H+ + 1D-myo-inositol 1,4,5-trisphosphate + diglyceride (1-18:0, 2-18:1) | cytoplasm | - | C5DWX3_ZYGRC | -
PI 4,5-P2 phospholipase C (1-18:1, 2-18:1), cytoplasm (No1) | H2O + 1-phosphatidyl-1D-myo-inositol 4,5-bisphosphate (1-18:1, 2-18:1) + 3.2023e-07 prot_C5DWX3 -> H+ + 1D-myo-inositol 1,4,5-trisphosphate + diglyceride (1-18:1, 2-18:1) | cytoplasm | - | C5DWX3_ZYGRC | -
triose-phosphate isomerase (No1) | dihydroxyacetone phosphate + 5.5556e-07 prot_C5E0G0 -> glyceraldehyde 3-phosphate | cytoplasm | - | C5E0G0_ZYGRC | -
triose-phosphate isomerase (reversible) (No1) | glyceraldehyde 3-phosphate + 1.6633e-08 prot_C5E0G0 -> dihydroxyacetone phosphate | cytoplasm | - | C5E0G0_ZYGRC | -

Subsystem: Inositol phosphate metabolism